Organism: Solanum lycopersicum
Source: MapMan bin assignment (MapMan store resource 539)

Genes assigned to this bin (1):
- LOC101253215 (cyclin-dependent kinase D-3)

MapMan bin: RNA biosynthesis > RNA polymerase II-dependent transcription > transcription initiation > TFIIh basal transcription factor complex > CAK kinase module > catalytic kinase component CDKD
Identifier: 15.3.3.5.2.2
Parent bin: RNA biosynthesis > RNA polymerase II-dependent transcription > transcription initiation > TFIIh basal transcription factor complex > CAK kinase module
